Glycolate biosynthesis in Vibrio sinensis

Class: Organic acid metabolism. Proteins placed by automatic annotation (unreviewed entries).

Sub-pathway: glycolate from 2-phosphoglycolate
Step 1 of 1: phosphoglycolate phosphatase (EC 3.1.3.18). Genes: DZ860_07830 (A0A3A6R5N8)
  2-phosphoglycolate + H2O = glycolate + phosphate [RHEA:14369]
